Organism: Mus musculus (translated from human by orthology)
Evidence: text mining, prediction, high-throughput screens or automatic expansion of pathway diagrams; not curated as such by hand

Text-mined or predicted regulation:
1. Transcription factors without a cited paper, each regulates transcription of [this gene product]: Bach2, Bcl6, Etv1, Klf9, Meis1, Meis2, Nr2f6, Pbx2, Runx3, Sox13 [ReMap, DoRothEA confidence D]; Cebpa, Ctcf, E2f4, Egr1, Ets1, Fos, Foxa1, Gata2, Gata3, Hnf4a, Runx1, Sox2, Spi1, Stat1, Tal1, Tfap2c [PAZAR, DoRothEA confidence D]; E2f1 [ENCODE-proximal]; Mitf [HOCOMOCO, PAZAR, DoRothEA confidence C]

Target: Mfhas1
Identifier: Q3V1N1
Protein name: Malignant fibrous histiocytoma-amplified sequence 1 homolog